Oxidative phosphorylation in Acidovorax kalamii

Class: Energy metabolism. Proteins placed by automatic annotation (unreviewed entries).

Member: cytochrome-c oxidase (EC 7.1.1.9). Genes: ctaD (CBY09_20165, A0A235EIE2), ccoN (CBY09_06450, A0A235EQX9)
  4 Fe(II)-[cytochrome c] + O2 + 8 H(+)(in) = 4 Fe(III)-[cytochrome c] + 2 H2O + 4 H(+)(out) [RHEA:11436]
Other members. Genes: ccoP (CBY09_06465, A0A235ER01)
